Selenocysteinyl-tRNA(Sec) biosynthesis in Klenkia taihuensis

Class: Aminoacyl-tRNA biosynthesis. Proteins placed by automatic annotation (unreviewed entries).

Sub-pathway: L-seryl-tRNA(Sec) from L-serine and tRNA(Sec)
Step 1 of 1: serine--tRNA ligase (EC 6.1.1.11). Genes: serS (SAMN05661030_2334, A0A1I1NYF6)
  tRNA(Sec) + L-serine + ATP = L-seryl-tRNA(Sec) + AMP + diphosphate + H(+) [RHEA:42580]
  tRNA(Ser) + L-serine + ATP = L-seryl-tRNA(Ser) + AMP + diphosphate + H(+) [RHEA:12292]

Sub-pathway: selenocysteinyl-tRNA(Sec) from L-seryl-tRNA(Sec) (bacterial route)
Step 1 of 1: L-seryl-tRNA(Sec) selenium transferase (EC 2.9.1.1). Genes: selA (SAMN05661030_3353, A0A1I1SCU0)
  L-seryl-tRNA(Sec) + selenophosphate + H(+) = L-selenocysteinyl-tRNA(Sec) + phosphate [RHEA:22728]
